Lipoprotein biosynthesis (N-acyl transfer) in Acinetobacter stercoris

Class: Protein modification. Proteins placed by automatic annotation (unreviewed entries).

Member: apolipoprotein N-acyltransferase (EC 2.3.1.269). Genes: lnt (KPC_3442, A0A2U3N3R5)
  N-terminal S-1,2-diacyl-sn-glyceryl-L-cysteinyl-[lipoprotein] + a glycerophospholipid = N-acyl-S-1,2-diacyl-sn-glyceryl-L-cysteinyl-[lipoprotein] + a 2-acyl-sn-glycero-3-phospholipid + H(+) [RHEA:48228]
